Lipopolysaccharide biosynthesis - Clostridium saccharolyticum WM1
KEGG pathway csh00540
Organism: Clostridium saccharolyticum WM1 (Prokaryotes > Bacteria > Clostridia > Lacrimispora)
Projected from a reference pathway through KEGG orthologs, so not all of it need apply to this organism.
Class: Metabolism > Glycan biosynthesis and metabolism

Lipopolysaccharide (LPS) is the major component of the outer membrane of Gram-negative bacteria consisting of three domains: a hydrophobic anchor called lipid A, a non-repeating core oligosaccharide (OS) and a repetitive glycan polymer called O-antigen or O-polysaccharide (O-PS). The enzymes for the biosynthesis of lipid A are well conserved among Gram-negative bacterial species. The core OS connecting lipid A with O-antigen is divided into inner and outer parts. Five core types, K-12 and R1-R4, are identified in Escherichia coli, with the common inner part composed of Kdo (ketodeoxyoctulosonic acid) and Hep (heptose) residues and the outer part made of various sugar residues. O-antigen is the most variable part used for serotyping of pathogenic Escherichia coli, where about 170 types are known. All three domains are involved in toxicity, pathogenicity, antimicrobial resistance and other activities.

Reactions:
- Sedoheptulose 7-phosphate <=> D-glycero-beta-D-manno-Heptose 7-phosphate (R05645, EC 5.3.1.28). Catalysed by D-sedoheptulose 7-phosphate isomerase: Closa_3475, Closa_3796.
- D-glycero-beta-D-manno-Heptose 1,7-bisphosphate => D-glycero-beta-D-manno-Heptose 1-phosphate. D-glycero-beta-D-manno-Heptose 1,7-bisphosphate + H2O <=> D-glycero-beta-D-manno-Heptose 1-phosphate + Orthophosphate (R05647, EC 3.1.3.82). Catalysed by D-glycero-D-manno-heptose 1,7-bisphosphate phosphatase: Closa_3797.
- Sedoheptulose 7-phosphate <=> D-glycero-alpha-D-manno-Heptose 7-phosphate (R09769, EC 5.3.1.28). Catalysed by D-sedoheptulose 7-phosphate isomerase: Closa_3475, Closa_3796.
- D-glycero-alpha-D-manno-Heptose 7-phosphate => D-glycero-alpha-D-manno-Heptose 1,7-bisphosphate. D-glycero-alpha-D-manno-Heptose 7-phosphate + ATP <=> D-glycero-alpha-D-manno-Heptose 1,7-bisphosphate + ADP (R09770, EC 2.7.1.168). Catalysed by D-glycero-alpha-D-manno-heptose-7-phosphate kinase: Closa_3476, Closa_3798.
- D-glycero-alpha-D-manno-Heptose 1,7-bisphosphate => D-glycero-alpha-D-manno-Heptose 1-phosphate. D-glycero-alpha-D-manno-Heptose 1,7-bisphosphate + H2O <=> D-glycero-alpha-D-manno-Heptose 1-phosphate + Orthophosphate (R09771, EC 3.1.3.83). Catalysed by D-glycero-D-manno-heptose 1,7-bisphosphate phosphatase: Closa_3797.
- D-glycero-alpha-D-manno-Heptose 1-phosphate + GTP <=> GDP-D-glycero-alpha-D-manno-heptose + Diphosphate (R09772, EC 2.7.7.71). Catalysed by D-glycero-alpha-D-manno-heptose 1-phosphate guanylyltransferase: Closa_3799.
